# Coenzyme metabolism > iron-sulfur cluster assembly machinery > mitochondrial ISC system

Organism: Avicennia marina
Source: MapMan bin assignment (PLAZA 5.0)

Coenzyme metabolism > iron-sulfur cluster assembly machinery > mitochondrial ISC system > assembly phase (7):
- MSTRG.17270
- MSTRG.11462
- MSTRG.9674
- MSTRG.9678
- MSTRG.14168
- MSTRG.4851
- MSTRG.23646

Coenzyme metabolism > iron-sulfur cluster assembly machinery > mitochondrial ISC system > transfer phase (8):
MSTRG.5294, MSTRG.27572, MSTRG.21505, MSTRG.9090, MSTRG.12061, MSTRG.19331, MSTRG.20254, MSTRG.16632

Coenzyme metabolism > iron-sulfur cluster assembly machinery > mitochondrial ISC system > export machinery (2):
MSTRG.16689, MSTRG.21272

Identifier: 7.11.2
Parent bin: Coenzyme metabolism > iron-sulfur cluster assembly machinery
Child terms with annotated genes: Coenzyme metabolism > iron-sulfur cluster assembly machinery > mitochondrial ISC system > assembly phase (7); Coenzyme metabolism > iron-sulfur cluster assembly machinery > mitochondrial ISC system > transfer phase (8); Coenzyme metabolism > iron-sulfur cluster assembly machinery > mitochondrial ISC system > export machinery (2)
